A KEGG organism pathway
Organism: Roseibium algicola (Prokaryotes > Bacteria > Alphaproteobacteria > Roseibium)
Derived from the reference map by orthology, which does not show that the pathway is active here.

Interactions and regulation (reference wiring, genes placed by orthology)
* B0E33_16560 [cheA] activates B0E33_00950 [cheY] group (B0E33_00950 [cheY], B0E33_04975 [cheY], B0E33_06570 [cheY], B0E33_16570 [cheY]) and B0E33_16575 [cheB] by phosphorylation.
* B0E33_16575 [cheB] activates and inhibits B0E33_01000 [mcp] group (B0E33_01000 [mcp], B0E33_03495 [mcp], B0E33_03540 [mcp], B0E33_05255 [mcp], B0E33_08035 [mcp], B0E33_08190 [mcp], B0E33_12090 [mcp], B0E33_12835 [mcp], B0E33_13555 [mcp], B0E33_14005 [mcp], B0E33_14315 [mcp], B0E33_14325 [mcp], B0E33_14830 [mcp], B0E33_16415 [mcp], B0E33_19270 [mcp], B0E33_21050 [mcp], B0E33_21145 [mcp], B0E33_21750 [mcp], B0E33_24730 [mcp], B0E33_24895 [mcp], B0E33_25730 [mcp], B0E33_26350 [mcp], B0E33_27395 [mcp], B0E33_30785 [mcp]) by demethylation.
* B0E33_01000 [mcp] group activates the complex of B0E33_16565 [cheW] + B0E33_16560 [cheA].
* B0E33_00950 [cheY] group acts indirectly on the complex of B0E33_19145 [fliN]/B0E33_24905 [fliN]/B0E33_25970 [fliN] + B0E33_22305 [fliM]/B0E33_25980 [fliM] + B0E33_19135 [fliG]/B0E33_25965 [fliG].
* The complex of B0E33_19145 [fliN]/B0E33_24905 [fliN]/B0E33_25970 [fliN] + B0E33_22305 [fliM]/B0E33_25980 [fliM] + B0E33_19135 [fliG]/B0E33_25965 [fliG] acts indirectly on the complex of B0E33_15995 [motA]/B0E33_25985 [motA] + B0E33_15990 [motB]/B0E33_25860 [motB].
* B0E33_16580 [cheR] activates and inhibits B0E33_01000 [mcp] group by methylation.
* B0E33_06760 [cheZ]/B0E33_21995 [cheZ] inhibits B0E33_00950 [cheY] group by dephosphorylation.
* B0E33_19145 [fliN]/B0E33_24905 [fliN]/B0E33_25970 [fliN] inhibits B0E33_00950 [cheY] group by dephosphorylation.
* D-Ribose activates B0E33_02395 [rbsB] group (B0E33_02395 [rbsB], B0E33_02485 [rbsB], B0E33_03940 [rbsB], B0E33_04870 [rbsB], B0E33_15655 [rbsB], B0E33_20955 [rbsB], B0E33_20960 [rbsB], B0E33_29120 [rbsB], B0E33_29165 [rbsB], B0E33_29170 [rbsB], B0E33_29195 [rbsB], B0E33_29235 [rbsB]).
* Dipeptide activates B0E33_02615 [dppA]/B0E33_16635 [dppA].

Genes
* B0E33_01000: chemotaxis protein [K03406]
* B0E33_03495: hypothetical protein [K03406]
* B0E33_03540: hypothetical protein [K03406]
* B0E33_05255: hypothetical protein [K03406]
* B0E33_08035: chemotaxis protein [K03406]
* B0E33_08190: chemotaxis protein [K03406]
* B0E33_12090: chemotaxis protein [K03406]
* B0E33_12835: methyl-accepting chemotaxis protein [K03406]
* B0E33_13555: chemotaxis protein [K03406]
* B0E33_14005: methyl-accepting chemotaxis protein [K03406]
* B0E33_14315: chemotaxis protein [K03406]
* B0E33_14325: methyl-accepting chemotaxis protein [K03406]
* B0E33_14830: methyl-accepting chemotaxis protein [K03406]
* B0E33_16415: methyl-accepting chemotaxis protein [K03406]
* B0E33_19270: methyl-accepting chemotaxis protein [K03406]
* B0E33_21050: chemotaxis protein [K03406]
* B0E33_21145: methyl-accepting chemotaxis protein [K03406]
* B0E33_21750: chemotaxis protein [K03406]
* B0E33_24730: methyl-accepting chemotaxis protein [K03406]
* B0E33_24895: methyl-accepting chemotaxis protein [K03406]
* B0E33_25730: hypothetical protein [K03406]
* B0E33_26350: hypothetical protein [K03406]
* B0E33_27395: chemotaxis protein [K03406]
* B0E33_30785: hypothetical protein [K03406]
* B0E33_02395: LacI family transcriptional regulator [K10439]
* B0E33_02485: BMP family ABC transporter substrate-binding protein [K10439]
* B0E33_03940: ABC transporter substrate-binding protein [K10439]
* B0E33_04870: sugar transporter [K10439]
* B0E33_15655: transporter [K10439]
* B0E33_20955: LacI family transcriptional regulator [K10439]
* B0E33_20960: LacI family transcriptional regulator [K10439]
* B0E33_29120: ABC transporter substrate-binding protein [K10439]
* B0E33_29165: sugar ABC transporter substrate-binding protein [K10439]
* B0E33_29170: ABC transporter substrate-binding protein [K10439]
* B0E33_29195: LacI family transcriptional regulator [K10439]
* B0E33_29235: ABC transporter substrate-binding protein [K10439]
* B0E33_02615: peptide ABC transporter substrate-binding protein [K12368]
* B0E33_16635: ABC transporter substrate-binding protein [K12368]
* B0E33_16560: hybrid sensor histidine kinase/response regulator [K03407; EC 2.7.13.3]
* B0E33_16565: chemotaxis protein CheW [K03408]
* B0E33_00950: response regulator [K03413]
* B0E33_04975: response regulator [K03413]
* B0E33_06570: response regulator [K03413]
* B0E33_16570: response regulator [K03413]
* B0E33_06760: hypothetical protein [K03414]
* B0E33_21995: chemotaxis protein [K03414]
* B0E33_16575: chemotaxis response regulator protein-glutamate methylesterase [K03412; EC 3.1.1.61, 3.5.1.44]
* B0E33_16580: chemotaxis protein CheR [K00575; EC 2.1.1.80]
* B0E33_19135: flagellar motor switch protein FliG [K02410]
* B0E33_25965: flagellar motor switch protein FliG [K02410]
* B0E33_22305: flagellar motor switch protein FliM [K02416]
* B0E33_25980: flagellar motor switch protein FliM [K02416]
* B0E33_19145: flagellar motor switch protein FliN [K02417]
* B0E33_24905: flagellar motor switch protein FliN [K02417]
* B0E33_25970: flagellar motor switch protein FliN [K02417]
* B0E33_15995: flagellar motor protein PomA [K02556]
* B0E33_25985: flagellar motor stator protein MotA [K02556]
* B0E33_15990: hypothetical protein [K02557]
* B0E33_25860: flagellar motor protein MotB [K02557]

Name of this pathway: Bacterial chemotaxis - Roseibium algicola
KEGG pathway lagg02030
Class: Cellular Processes > Cell motility

Chemotaxis is the process by which cells sense chemical gradients in their environment and then move towards more favorable conditions. In chemotaxis, events at the receptors control autophosphorylation of the CheA histidine kinase, and the phosphohistidine is the substrate for the response regulator CheY, which catalyzes the transfer of the phosphoryl group to a conserved aspartate. The resulting CheY-P can interact with the switch mechanism in the motor. This interaction causes a change in behavior, such as in direction or speed of rotation of flagella.
